A KEGG organism pathway
Organism: Halalkalibacter krulwichiae (Prokaryotes > Bacteria > Bacilli > Halalkalibacter)
Genes are placed on KEGG's reference pathway by orthology. The organism may not use every step.

Genes
- BkAM31D_10895: hypothetical protein [K02945]
- rpsB (BkAM31D_14640): 30S ribosomal protein S2 [K02967]
- rpsC (BkAM31D_00755): 30S ribosomal protein S3 [K02982]
- rpsD (BkAM31D_18900): 30S ribosomal protein S4 [K02986]
- rpsE (BkAM31D_00810): 30S ribosomal protein S5 [K02988]
- rpsF (BkAM31D_25300): 30S ribosomal protein S6 [K02990]
- rpsG (BkAM31D_00700): 30S ribosomal protein S7 [K02992]
- rpsH (BkAM31D_00795): 30S ribosomal protein S8 [K02994]
- rpsI (BkAM31D_00905): 30S ribosomal protein S9 [K02996]
- rpsJ (BkAM31D_00720): 30S ribosomal protein S10 [K02946]
- rpsK (BkAM31D_00860): 30S ribosomal protein S11 [K02948]
- rpsL (BkAM31D_00695): 30S ribosomal protein S12 [K02950]
- rpsM (BkAM31D_00855): 30S ribosomal protein S13 [K02952]
- rpsN1 (BkAM31D_00790): 30S ribosomal protein S14 [K02954]
- rpsN2 (BkAM31D_09145): Alternate 30S ribosomal protein S14 [K02954]
- rpsO (BkAM31D_14540): 30S ribosomal protein S15 [K02956]
- rpsP (BkAM31D_14900): 30S ribosomal protein S16 [K02959]
- rpsQ (BkAM31D_00770): 30S ribosomal protein S17 [K02961]
- rpsR (BkAM31D_25290): 30S ribosomal protein S18 [K02963]
- rpsS (BkAM31D_00745): 30S ribosomal protein S19 [K02965]
- rpsT (BkAM31D_05225): 30S ribosomal protein S20 [K02968]
- rpsU (BkAM31D_05325): 30S ribosomal protein S21 [K02970]
- rplA (BkAM31D_00655): 50S ribosomal protein L1 [K02863]
- rplB (BkAM31D_00740): 50S ribosomal protein L2 [K02886]
- rplC (BkAM31D_00725): 50S ribosomal protein L3 [K02906]
- rplD (BkAM31D_00730): 50S ribosomal protein L4 [K02926]
- rplE (BkAM31D_00785): 50S ribosomal protein L5 [K02931]
- rplF (BkAM31D_00800): 50S ribosomal protein L6 [K02933]
- rplL (BkAM31D_00670): 50S ribosomal protein L7/L12 [K02935]
- rplI (BkAM31D_25260): 50S ribosomal protein L9 [K02939]
- rplJ (BkAM31D_00665): 50S ribosomal protein L10 [K02864]
- rplK (BkAM31D_00650): 50S ribosomal protein L11 [K02867]
- rplM (BkAM31D_00900): 50S ribosomal protein L13 [K02871]
- rplN (BkAM31D_00775): 50S ribosomal protein L14 [K02874]
- rplO (BkAM31D_00820): 50S ribosomal protein L15 [K02876]
- rplP (BkAM31D_00760): 50S ribosomal protein L16 [K02878]
- rplQ (BkAM31D_00870): 50S ribosomal protein L17 [K02879]
- rplR (BkAM31D_00805): 50S ribosomal protein L18 [K02881]
- rplS (BkAM31D_14870): 50S ribosomal protein L19 [K02884]
- rplT (BkAM31D_18535): 50S ribosomal protein L20 [K02887]
- rplU (BkAM31D_17985): 50S ribosomal protein L21 [K02888]
- rplV (BkAM31D_00750): 50S ribosomal protein L22 [K02890]
- rplW (BkAM31D_00735): 50S ribosomal protein L23 [K02892]
- rplX (BkAM31D_00780): 50S ribosomal protein L24 [K02895]
- ctc (BkAM31D_00330): General stress protein CTC [K02897]
- rpmA (BkAM31D_17975): 50S ribosomal protein L27 [K02899]
- rpmB (BkAM31D_14990): 50S ribosomal protein L28 [K02902]
- rpmC (BkAM31D_00765): 50S ribosomal protein L29 [K02904]
- rpmD (BkAM31D_00815): 50S ribosomal protein L30 [K02907]
- rpmE2 (BkAM31D_24590): 50S ribosomal protein L31 type B [K02909]
- rpmF (BkAM31D_15335): 50S ribosomal protein L32 [K02911]
- rpmG2 (BkAM31D_05690): 50S ribosomal protein L33 2 [K02913]
- rpmH (BkAM31D_25380): 50S ribosomal protein L34 [K02914]
- rpmI (BkAM31D_18540): 50S ribosomal protein L35 [K02916]
- rpmJ (BkAM31D_00850): 50S ribosomal protein L36 [K02919]
- rplGB (BkAM31D_00690): Ribosome-associated protein L7Ae-like protein [K07590]
- BkAM31D_00840: 50S ribosomal protein L14e [K02875]
- BkAM31D_00045: 16S ribosomal RNA [K01977]
- BkAM31D_17195: 16S ribosomal RNA [K01977]
- BkAM31D_00960: 16S ribosomal RNA [K01977]
- BkAM31D_10025: 16S ribosomal RNA [K01977]
- BkAM31D_07795: 16S ribosomal RNA [K01977]
- BkAM31D_00170: 16S ribosomal RNA [K01977]
- BkAM31D_00510: 16S ribosomal RNA [K01977]
- BkAM31D_01435: 16S ribosomal RNA [K01977]
- BkAM31D_01860: 16S ribosomal RNA [K01977]
- BkAM31D_03695: 16S ribosomal RNA [K01977]
- BkAM31D_07505: 16S ribosomal RNA [K01977]
- BkAM31D_09940: 16S ribosomal RNA [K01977]
- BkAM31D_10060: 16S ribosomal RNA [K01977]
- BkAM31D_19395: 16S ribosomal RNA [K01977]
- BkAM31D_23760: 16S ribosomal RNA [K01977]
- BkAM31D_09945: 23S ribosomal RNA [K01980]
- BkAM31D_23755: 23S ribosomal RNA [K01980]
- BkAM31D_00515: 23S ribosomal RNA [K01980]
- BkAM31D_01450: 23S ribosomal RNA [K01980]
- BkAM31D_00050: 23S ribosomal RNA [K01980]
- BkAM31D_00175: 23S ribosomal RNA [K01980]
- BkAM31D_00965: 23S ribosomal RNA [K01980]
- BkAM31D_01875: 23S ribosomal RNA [K01980]
- BkAM31D_03700: 23S ribosomal RNA [K01980]
- BkAM31D_07510: 23S ribosomal RNA [K01980]
- BkAM31D_07800: 23S ribosomal RNA [K01980]
- BkAM31D_10030: 23S ribosomal RNA [K01980]
- BkAM31D_10065: 23S ribosomal RNA [K01980]
- BkAM31D_17190: 23S ribosomal RNA [K01980]
- BkAM31D_19390: 23S ribosomal RNA [K01980]
- BkAM31D_19385: 5S ribosomal RNA [K01985]
- BkAM31D_00180: 5S ribosomal RNA [K01985]
- BkAM31D_00055: 5S ribosomal RNA [K01985]
- BkAM31D_00520: 5S ribosomal RNA [K01985]
- BkAM31D_00970: 5S ribosomal RNA [K01985]
- BkAM31D_01455: 5S ribosomal RNA [K01985]
- BkAM31D_01480: 5S ribosomal RNA [K01985]
- BkAM31D_01880: 5S ribosomal RNA [K01985]
- BkAM31D_03705: 5S ribosomal RNA [K01985]
- BkAM31D_07515: 5S ribosomal RNA [K01985]
- BkAM31D_07805: 5S ribosomal RNA [K01985]
- BkAM31D_10035: 5S ribosomal RNA [K01985]
- BkAM31D_10070: 5S ribosomal RNA [K01985]
- BkAM31D_10300: 5S ribosomal RNA [K01985]
- BkAM31D_09950: 5S ribosomal RNA [K01985]
- BkAM31D_17185: 5S ribosomal RNA [K01985]
- BkAM31D_23750: 5S ribosomal RNA [K01985]

This pathway is Ribosome - Halalkalibacter krulwichiae.
KEGG pathway bkw03010
Class: Genetic Information Processing > Translation
